Axonal growth inhibition (RHOA activation)

Organism: Mus musculus
Source: Reactome R-MMU-193634; GO: negative regulation of axonogenesis (GO:0050771)

Inferred computationally, by protein orthology, from the curated human pathway; names of forms and residue numbers follow that pathway's proteins.

References, PMID: 12951563

Part of: p75NTR regulates axonogenesis

Steps in order:

1. The p75NTR:NgR:MDGI binds RHOA-GDI
NGFR:RTN4R:LINGO1:RTN4,MAG,OMG + RHOA:GDP:ARHGDIA => RHOA:GDP:ARHGDIA:NGFR:RTN4R:LINGO1:RTN4,MAG,OMG
Location: plasma membrane
Where:
  NGFR:RTN4R:LINGO1:RTN4,MAG,OMG = complex of NGFR:RTN4R:LINGO1, RTN4,MAG,OMG
  NGFR:RTN4R:LINGO1 = complex of LINGO1, NGFR:RTN4R
  NGFR:RTN4R = complex of NGFR, RTN4R multimer
  RTN4,MAG,OMG = any of MAG, OMG, RTN4
  RHOA:GDP:ARHGDIA = complex of Arhgdia, RHOA:GDP
  RHOA:GDP = complex of GDP, Rhoa
  RHOA:GDP:ARHGDIA:NGFR:RTN4R:LINGO1:RTN4,MAG,OMG = complex of RHOA:GDP:ARHGDIA, NGFR:RTN4R:LINGO1:RTN4,MAG,OMG
References, PMID: 12692556, 14966521
Next: step 2

2. The p75NTR:NgR:MDGI complex reduces RHOA-GDI activity, displacing RHOA
RHOA:GDP:ARHGDIA:NGFR:RTN4R:LINGO1:RTN4,MAG,OMG => ARHGDIA:NGFR:RTN4R:LINGO1:RTN4,MAG,OMG + RHOA:GDP
Location: plasma membrane
Where:
  ARHGDIA:NGFR:RTN4R:LINGO1:RTN4,MAG,OMG = complex of Arhgdia, NGFR:RTN4R:LINGO1:RTN4,MAG,OMG
References, PMID: 12692556
Next: step 3

3. RhoA is activated by nucleotide exchange and inhibits axonal growth
RHOA:GDP => RhoA:GTP
Location: plasma membrane
Catalyst: MCF2 [cytosol], guanyl-nucleotide exchange factor activity
Where:
  RhoA:GTP = complex of Rhoa, GTP
References, PMID: 12692556

Members (8): Arhgdia, Lingo1, Mag, Mcf2, Ngfr, Omg, Rhoa, Rtn4